Trehalose biosynthesis in Erythrobacter longus

Class: Glycan biosynthesis. Proteins placed by automatic annotation (unreviewed entries).

Member: trehalose-phosphatase (EC 3.1.3.12). Genes: EH31_00330 (A0A074MH22)
  alpha,alpha-trehalose 6-phosphate + H2O = alpha,alpha-trehalose + phosphate [RHEA:23420]
